Vitamins and Cofactor Biosynthesis in Nocardioides luteus BAFB
Subsystem of EMBL GEMs Nocardioides luteus BAFB, a genome-scale metabolic model of Nocardioides luteus BAFB. It holds 7 reactions and 6 genes.
The model file names no subsystems; reactions are grouped by the subsystem or pathway that their identifiers have in BiGG, VMH, KEGG or MetaCyc, so a group may be only a fragment of its pathway.

- CoA + H2O -> 2 H+ + Pantetheine 4'-phosphate + Adenosine 3',5'-bisphosphate in the cytosol. Acyl Carrier Protein Synthase (EC 3.6.1.-), encoded by WP_045548993.1.
- 4-Amino-5-hydroxymethyl-2-methylpyrimidine + CTP -> 4-Amino-2-methyl-5-phosphomethylpyrimidine + CDP + H+ in the cytosol. Hydroxymethylpyrimidine kinase (CTP), encoded by WP_045548502.1.
- 4-Amino-5-hydroxymethyl-2-methylpyrimidine + UTP -> 4-Amino-2-methyl-5-phosphomethylpyrimidine + H+ + UDP in the cytosol. Hydroxymethylpyrimidine kinase (UTP), encoded by WP_045548502.1.
- 4-Amino-5-hydroxymethyl-2-methylpyrimidine + GTP -> 4-Amino-2-methyl-5-phosphomethylpyrimidine + GDP + H+ in the cytosol. Hydroxymethylpyrimidine kinase (GTP), encoded by WP_045548502.1.
- 2-C-methyl-D-erythritol 2,4-cyclodiphosphate + H+ + Ferredoxin (reduced form 4:2) -> 1-hydroxy-2-methyl-2-(E)-butenyl 4-diphosphate + H2O + Ferredoxin (oxidized form 4:2) in the cytosol. 2C-methyl-D-erythritol 2,4 cyclodiphosphate dehydratase, encoded by WP_045549393.1.
- D-4'-Phosphopantothenate + CTP + L-Cysteine -> N-((R)-4-Phosphopantothenoyl)-L-cysteine + CDP + H+ + Phosphate in the cytosol. Phosphopantothenate-cysteine ligase (EC 6.3.2.5), encoded by WP_045547599.1 or WP_045549739.1.
- 3 FAD + Protoporphyrinogen IX -> 3 FADH2 + Protoporphyrin in the cytosol. Protoporphyrinogen oxidase (anaerobic, FAD), encoded by WP_045549220.1.